Serotonin biosynthesis in Trogon melanurus

Class: Aromatic compound metabolism. Proteins placed by automatic annotation (unreviewed entries).

Sub-pathway: serotonin from L-tryptophan
Step 1 of 2: tryptophan 5-monooxygenase (EC 1.14.16.4). Genes: Tph2 (TROMEL_R00804, A0A7L0E3U6)
  (6R)-L-erythro-5,6,7,8-tetrahydrobiopterin + L-tryptophan + O2 = 5-hydroxy-L-tryptophan + (4aS,6R)-4a-hydroxy-L-erythro-5,6,7,8-tetrahydrobiopterin [RHEA:16709]
